CTP biosynthesis via salvage pathway in Hydrogenoanaerobacterium saccharovorans

Class: Pyrimidine metabolism. Proteins placed by automatic annotation (unreviewed entries).

Sub-pathway: CTP from cytidine
Step 1 of 3: uridine/cytidine kinase (EC 2.7.1.48). Genes: udk (SAMN05216180_2132, A0A1H8CHW4)
  cytidine + ATP = CMP + ADP + H(+) [RHEA:24674]
  uridine + ATP = UMP + ADP + H(+) [RHEA:16825]
